# Solute transport > primary active transport > V-type ATPase complex > membrane V0 subcomplex > subunit d

Organism: Triticum aestivum
Source: MapMan bin assignment (PLAZA 5.0)

Genes assigned to this bin (3):
- LOC100146098 (probable V-type proton ATPase subunit d)
- LOC123061368 (probable V-type proton ATPase subunit d)
- LOC123070014 (probable V-type proton ATPase subunit d)

Identifier: 24.1.1.1.3
Parent bin: Solute transport > primary active transport > V-type ATPase complex > membrane V0 subcomplex
